Tricarboxylic acid cycle in Sphingomonas kyeonggiensis

Class: Carbohydrate metabolism. Proteins placed by automatic annotation (unreviewed entries).

Sub-pathway: isocitrate from oxaloacetate
Step 1 of 2: citrate synthase (unknown stereospecificity) (EC 2.3.3.16); citrate (Si)-synthase (EC 2.3.3.1). Genes: GGR46_000878 (A0A7W6JPW7), HNP52_002378 (A0A7W7K1J4)
  oxaloacetate + acetyl-CoA + H2O = citrate + CoA + H(+) [RHEA:16845]
Step 2 of 2: aconitate hydratase (EC 4.2.1.3); 2-methylisocitrate dehydratase (EC 4.2.1.99). Genes: GGR46_001840 (A0A7W6JRL3), HNP52_003814 (A0A7W7NU96)
  citrate = D-threo-isocitrate [RHEA:10336]
  (2S,3R)-3-hydroxybutane-1,2,3-tricarboxylate = 2-methyl-cis-aconitate + H2O [RHEA:17941]

Sub-pathway: succinate from succinyl-CoA (ligase route)
Step 1 of 1: succinate--CoA ligase (ADP-forming) (EC 6.2.1.5); succinate--CoA ligase (GDP-forming) (EC 6.2.1.4). Genes: sucD (GGR46_003876, A0A7W6JVF3), sucD (HNP52_000473, A0A7W7NR40)
  succinate + ATP + CoA = succinyl-CoA + ADP + phosphate [RHEA:17661]
  GTP + succinate + CoA = succinyl-CoA + GDP + phosphate [RHEA:22120]
Step 1 of 1: succinate--CoA ligase (ADP-forming) (EC 6.2.1.5); succinate--CoA ligase (GDP-forming) (EC 6.2.1.4); malate--CoA ligase (EC 6.2.1.9). Genes: sucC (GGR46_003307, A0A7W6JUF6), sucC (HNP52_000992, A0A7W7JYY8)
  succinate + ATP + CoA = succinyl-CoA + ADP + phosphate [RHEA:17661]
  GTP + succinate + CoA = succinyl-CoA + GDP + phosphate [RHEA:22120]
  (S)-malate + ATP + CoA = (S)-malyl-CoA + ADP + phosphate [RHEA:26193]

Sub-pathway: fumarate from succinate (eukaryal route)
Step 1 of 1: succinate dehydrogenase (EC 1.3.5.1). Genes: GGR46_003891 (A0A7W6JVG3), GGR46_003885 (A0A7W6NYG1), HNP52_000465 (A0A7W7JY62), HNP52_000461 (A0A7W7NPS8)
  a quinone + succinate = fumarate + a quinol [RHEA:40523]

Sub-pathway: (S)-malate from fumarate
Step 1 of 1: fumarate hydratase (EC 4.2.1.2). Genes: fumC (GGR46_000061, A0A7W6JNA0), fumC (HNP52_004202, A0A7W7K663)
  (S)-malate = fumarate + H2O [RHEA:12460]

Not placed at a step:
Other members. Genes: GGR46_003892 (A0A7W6JVG5), HNP52_000460 (A0A7W7NRB3)
